L-proline biosynthesis in Microlunatus phosphovorus NM-1

Class: Amino-acid biosynthesis. Proteins placed by automatic annotation (unreviewed entries).

Sub-pathway: L-glutamate 5-semialdehyde from L-glutamate
Step 1 of 2: glutamate 5-kinase (EC 2.7.2.11). Genes: proB (MLP_36130, F5XNY7)
  L-glutamate + ATP = L-glutamyl 5-phosphate + ADP [RHEA:14877]
Step 2 of 2: glutamate-5-semialdehyde dehydrogenase (EC 1.2.1.41). Genes: proA (MLP_36020, F5XNG6)
  L-glutamate 5-semialdehyde + phosphate + NADP(+) = L-glutamyl 5-phosphate + NADPH + H(+) [RHEA:19541]

Sub-pathway: L-proline from L-glutamate 5-semialdehyde
Step 1 of 1: pyrroline-5-carboxylate reductase (EC 1.5.1.2). Genes: proC (MLP_48140, F5XF90)
  L-proline + NADP(+) = (S)-1-pyrroline-5-carboxylate + NADPH + 2 H(+) [RHEA:14109]
  L-proline + NAD(+) = (S)-1-pyrroline-5-carboxylate + NADH + 2 H(+) [RHEA:14105]

Not placed at a step:
Other members. Genes: rocD (MLP_42190, F5XS20)
